A KEGG organism pathway
Organism: Methylocapsa polymorpha (Prokaryotes > Bacteria > Alphaproteobacteria > Methylocapsa)
The steps and any description are KEGG's general ones. This genome's genes are matched to them by orthology.

## Genes
  nth (RZS28_05895): (GenBank) endonuclease III [K10773; EC 3.2.2.-, 4.2.99.18]
  mutY (RZS28_13755): (GenBank) A/G-specific adenine glycosylase [K03575; EC 3.2.2.31]
  RZS28_01335: DNA-3-methyladenine glycosylase [K03652; EC 3.2.2.21]
  RZS28_19490: DNA-3-methyladenine glycosylase [K03652; EC 3.2.2.21]
  mutM (RZS28_05945): (GenBank) bifunctional DNA-formamidopyrimidine glycosylase/DNA-(apurinic or apyrimidinic site) lyase [K10563; EC 3.2.2.23, 4.2.99.18]
  RZS28_01610: DNA-3-methyladenine glycosylase I [K01246; EC 3.2.2.20]
  RZS28_10610: mismatch-specific DNA-glycosylase [K03649; EC 3.2.2.28]
  RZS28_14970: uracil-DNA glycosylase [K21929; EC 3.2.2.27]
  RZS28_17425: uracil-DNA glycosylase [K21929; EC 3.2.2.27]
  xth (RZS28_05220): (GenBank) exodeoxyribonuclease III [K01142; EC 3.1.11.2]
  xth (RZS28_15425): (GenBank) exodeoxyribonuclease III [K01142; EC 3.1.11.2]
  polA (RZS28_03265): (GenBank) DNA polymerase I [K02335; EC 2.7.7.7]
  ligA (RZS28_04480): (GenBank) NAD-dependent DNA ligase LigA [K01972; EC 6.5.1.2]

This pathway is Base excision repair - Methylocapsa polymorpha.
KEGG pathway mpol03410
Class: Genetic Information Processing > Replication and repair

Base excision repair (BER) is the predominant DNA damage repair pathway for the processing of small base lesions, derived from oxidation and alkylation damages. BER is normally defined as DNA repair initiated by lesion-specific DNA glycosylases and completed by either of the two sub-pathways: short-patch BER where only one nucleotide is replaced and long-patch BER where 2-13 nucleotides are replaced. Each sub-pathway of BER relies on the formation of protein complexes that assemble at the site of the DNA lesion and facilitate repair in a coordinated fashion. This process of complex formation appears to provide an increase in specificity and efficiency to the BER pathway, thereby facilitating the maintenance of genome integrity by preventing the accumulation of highly toxic repair intermediates.
